D-alanine biosynthesis in Flavobacterium araucananum

Class: Amino-acid biosynthesis. Proteins placed by automatic annotation (unreviewed entries).

Sub-pathway: D-alanine from L-alanine
Step 1 of 1: alanine racemase (EC 5.1.1.1). Genes: B0A64_01135 (A0A227PJU0)
  L-alanine = D-alanine [RHEA:20249]
